Organism: Arabidopsis thaliana
Source: MapMan bin assignment (PLAZA 5.0)

Genes assigned to this bin (7):
- AT1G20925 (Auxin efflux carrier family protein)
- AT1G71090 (Auxin efflux carrier family protein)
- AT1G76520 (Auxin efflux carrier family protein)
- AT1G76530 (Auxin efflux carrier family protein)
- AT2G17500 (Auxin efflux carrier family protein)
- AT5G01990 (Auxin efflux carrier family protein)
- AT5G65980 (Auxin efflux carrier family protein)

MapMan bin: Solute transport > carrier-mediated transport > BART superfamily > AEC family > auxin transporter (PILS)
Identifier: 24.2.5.2.2
Parent bin: Solute transport > carrier-mediated transport > BART superfamily > AEC family
